CTP biosynthesis via de novo pathway in Furfurilactobacillus siliginis

Class: Pyrimidine metabolism. Proteins placed by automatic annotation (unreviewed entries).

Sub-pathway: UDP from UMP (UMPK route)
Step 1 of 1: UMP kinase (EC 2.7.4.22). Genes: pyrH (IV55_GL002025, A0A0R2L645)
  UMP + ATP = UDP + ADP [RHEA:24400]

Sub-pathway: CTP from UDP
Step 2 of 2: CTP synthase (glutamine hydrolyzing) (EC 6.3.4.2). Genes: pyrG (IV55_GL001642, A0A0R2L2P6)
  UTP + L-glutamine + ATP + H2O = CTP + L-glutamate + ADP + phosphate + 2 H(+) [RHEA:26426]
  UTP + NH4(+) + ATP = CTP + ADP + phosphate + 2 H(+) [RHEA:16597]
  L-glutamine + H2O = L-glutamate + NH4(+) [RHEA:15889]
